Glycerol degradation via glycerol kinase pathway in Euzebyella marina

Class: Polyol metabolism. Proteins placed by automatic annotation (unreviewed entries).

Sub-pathway: sn-glycerol 3-phosphate from glycerol
Step 1 of 1: glycerol kinase (EC 2.7.1.30). Genes: glpK (D1013_00050, A0A3G2LBG3)
  glycerol + ATP = sn-glycerol 3-phosphate + ADP + H(+) [RHEA:21644]
